steviol glucoside biosynthesis (rebaudioside A biosynthesis)

Organism: Oryza nivara
Source: OnivaraCyc enzyme list, placed on PMN pathways by enzyme name (computationally predicted pathway/genome database)

Reaction steps:
1. steviol + UDP-α-D-glucose => 19-O-β-glucopyranosyl-steviol + UDP + H+ (EC 2.4.1; RXN-13520)
   no enzyme is linked to this step in the database
2. steviol + UDP-α-D-glucose => steviolmonoside + UDP + H+ (EC 2.4.1; RXN-13511)
   enzyme: steviol UDP glucosyltransferase, encoded by ONIVA06G14770
3. steviolmonoside + UDP-α-D-glucose => steviolbioside + UDP + H+ (EC 2.4.1; RXN-13513)
   no enzyme is linked to this step in the database
4. steviolbioside + UDP-α-D-glucose => rebaudioside B + UDP + H+ (EC 2.4.1; RXN-13516)
   no enzyme is linked to this step in the database
5. rebaudioside B + UDP-α-D-glucose => rebaudioside A + UDP + H+ (EC 2.4.1; RXN-13518)
   no enzyme is linked to this step in the database
6. steviolmonoside + UDP-α-D-glucose => rubusoside + UDP + H+ (EC 2.4.1; RXN-13512)
   no enzyme is linked to this step in the database
   follows step 2
7. 19-O-β-glucopyranosyl-steviol + UDP-α-D-glucose => rubusoside + UDP + H+ (EC 2.4.1; RXN-13521)
   no enzyme is linked to this step in the database
   follows step 1
8. rubusoside + UDP-α-D-glucose => stevioside + UDP + H+ (EC 2.4.1; RXN-13515)
   no enzyme is linked to this step in the database
   follows step 6
9. steviolbioside + UDP-α-D-glucose => stevioside + UDP + H+ (EC 2.4.1; RXN-13514)
   no enzyme is linked to this step in the database
   follows step 3
10. stevioside + UDP-α-D-glucose => rebaudioside A + UDP + H+ (EC 2.4.1; RXN-13517)
   no enzyme is linked to this step in the database
   follows step 8

Genes (1): ONIVA06G14770

Identifier: PWY-7071
Pathway class: Diterpenoid Biosynthesis
Evidence in the reference record: computational

Summary (from the reference record of this pathway):
Steviol glucosides are the sweet principles found in Stevia rebaundiana and are worldwide increasingly used as natural, low-calorie sweeteners that substitute for sucrose to counteract growing incidence of obesity and diabetes. Stevioside has been reported to be 300 times sweeter than sucrose [PMID 18556105]. The main steviol glucosides stevioside and rebaudioside A are also thermostable making them suitable for use in cooked foods. Because of the extensive use of steviol glucosides in human health and food these compounds have been thoroughly investigated and found to be neither genotoxic [PMID 19427890] [PMID 18556105] nor carcinogen or toxic in reproduction processes and have been approved for diabetes patients [PMID 22492420] [PMID 18555575] [PMID 14561506]. Steviol glucosides have also been reported to be effective in various in vitro anticancer tests acting as chemopreventive agents for chemical carcinogenesis [PMID 19131254] and offer therapeutic benefits through anti-inflammatory and immunomodulatory actions [PMID 19000919]. The steviol glucosides have been found to be efficient scavengers of reactive oxygen species (ROS) indicating their involvement in the antioxidant defense strategy of plants to thwart oxidative stress [PMID 21043580]. All the glucosidic derivatives of steviol (see steviol biosynthesis) shown in the steviol glucoside biosynthesis (rebaudioside A biosynthesis) have been detected in varying amounts in Stevia rebaundiana [PMID 21417451] [PMID 20102764]. Three out of four UDP glucosyltransferases involved in the steviol glucoside biosynthesis have been isolated from EST collections and shown to regio-selectively glucosylate multiple steps in the pathway [PMID 15610349] [PMID 16667943] [PMID 7646064]. The recombinant UTG85C2 glucosylated the C-13 hydroxyl group catalyzing the conversion of steviol to steviolmonoside [PMID 15610349] and was also capable to act in tandem with an endogenous Arabidopsis enzyme to glucosylate 19-O-β-glucopyranosyl-steviol forming rubusoside [PMID 16786291]. UTG74G1 acted on the C-19-hydroxyl of the C-4 carboxyl group catalyzing the formation of the corresponding glucosyl esters. UTG74G1 exhibited multiple glucosylation activities towards steviol forming 19-O-β-glucopyranosyl-steviol, steviolmonoside resulting in rubusoside synthesis and the glucosylation of steviolbioside producing stevioside [PMID 15610349]. The last characterized UTG, i.e. UTG76G1 was shown to transfer glucose to the C-2' and C-3' of the 13-O-glucose and catalyzed the glucosylation of steviolbioside forming rebaudioside B, and stevioside resulting in the production of rebaudioside A. The remaining fourth, and so far unidentified UGT is thought to be involved in the glucosylation of steviolmonoside producing steviolbioside and rubusoside glucosylation which would form stevioside [PMID 15610349]. The main route from steviol towards rebaudioside A based on the existing biochemical data has been proposed to be steviol to steviolmonoside, steviolbioside, stevioside and finally rebaudioside A. Steviobioside seems to be an common intermediate of two routes leading to rebaudioside A, one via stevioside and the other having rebaudioside B as intermediate [PMID 15610349]. Based on the correlation of transcripts and steviol glucoside accumulation the entry reaction catalyzed by UTG85C2 has been proposed to be the rate-limiting step of the pathway [PMID 21477883].
